Organism: Aspergillus carbonarius ITEM 5010. Proteins placed by automatic annotation (unreviewed entries).

Other members. Genes: ASPCADRAFT_211338 (A0A1R3R9B5), ASPCADRAFT_204879 (A0A1R3RXJ5)

Pathway: protein sumoylation (protein modification) in Aspergillus carbonarius ITEM 5010.
